Carbohydrate-active enzymes of one genome, by CAZy family (locus or protein name [GenBank protein]).
Glycoside Hydrolases (GH) in 33 proteins; GlycosylTransferases (GT) in 44 proteins; Polysaccharide Lyases (PL) in 2 proteins; Carbohydrate Esterases (CE) in 3 proteins; Carbohydrate-Binding Modules (CBM) in 8 proteins

GH3 (2): PSAKL28_10390 [AIL60269.1]; PSAKL28_16460 [AIL60871.1]
GH5 (1): PSAKL28_12980 [AIL60524.1]
GH13 (3): PSAKL28_20990 [AIL61320.1]; PSAKL28_21000 [AIL61321.1]; PSAKL28_29850 [AIL62175.1]
GH17 (1): PSAKL28_13460 [AIL60572.1]
GH17+GT2 (1): PSAKL28_41210 [AIL63268.1]
GH23 (7): PSAKL28_18200 [AIL61044.1]; PSAKL28_16320 [AIL60857.1]; PSAKL28_17550 [AIL60979.1]; PSAKL28_22660 [AIL61482.1]; PSAKL28_25280 [AIL61730.1]; PSAKL28_27550 [AIL61947.1]; PSAKL28_41960 [AIL63341.1]
GH23+CBM50+CBM50 (1): PSAKL28_35580 [AIL62710.1]
GH24 (1): PSAKL28_17230 [AIL60948.1]
GH46 (1): PSAKL28_22030 [AIL61423.1]
GH50 (1): PSAKL28_11970 [AIL60423.1]
GH73 (1): PSAKL28_37770 [AIL62929.1]
GH77 (1): PSAKL28_29840 [AIL62174.1]
GH102 (1): PSAKL28_48640 [AIL64004.1]
GH103 (2): PSAKL28_06450 [AIL59879.1]; PSAKL28_06520 [AIL59886.1]
GH148 (1): PSAKL28_23610 [AIL61572.1]
GH186 (1): PSAKL28_49180 [AIL64058.1]
GHnc (4): PSAKL28_08160 [AIL60047.1]; PSAKL28_30360 [AIL62221.1]; PSAKL28_14960 [AIL60722.1]; PSAKL28_06460 [AIL59880.1]
GT2 (12): PSAKL28_08730 (Alg8) [ADE09306.1]; PSAKL28_31820 (Epm8) [AFP55601.1]; PSAKL28_23670 [AIL61578.1]; PSAKL28_49170 [AIL64057.1]; PSAKL28_23690 [AIL61580.1]; PSAKL28_17260 [AIL60950.1]; PSAKL28_23720 [AIL61583.1]; PSAKL28_13870 [AIL60613.1]; PSAKL28_13920 [AIL60618.1]; PSAKL28_13950 [AIL60621.1]; PSAKL28_37730 [AIL62925.1]; PSAKL28_13860 [AIL60612.1]
GT2+GT2+GT4 (2): PSAKL28_37670 [AIL62919.1]; PSAKL28_37740 [AIL62926.1]
GT4 (9): PSAKL28_48360 [AIL63976.1]; PSAKL28_23710 [AIL61582.1]; PSAKL28_16240 [AIL60849.1]; PSAKL28_03760 [AIL59613.1]; PSAKL28_09910 [AIL60222.1]; PSAKL28_13890 [AIL60615.1]; PSAKL28_13960 [AIL60622.1]; PSAKL28_23700 [AIL61581.1]; PSAKL28_45250 [AIL63665.1]
GT5 (1): PSAKL28_29820 [AIL62172.1]
GT9 (2): PSAKL28_03750 [AIL59612.1]; PSAKL28_03740 [AIL59611.1]
GT19 (1): PSAKL28_40970 [AIL63244.1]
GT26 (1): PSAKL28_23730 [AIL61584.1]
GT28 (1): PSAKL28_09260 [AIL60157.1]
GT30 (1): PSAKL28_48230 [AIL63963.1]
GT35 (1): PSAKL28_49340 [AIL64074.1]
GT51 (4): PSAKL28_07600 [AIL59994.1]; PSAKL28_49760 [AIL64116.1]; PSAKL28_49990 [AIL64139.1]; PSAKL28_47040 [AIL63844.1]
GT73 (1): PSAKL28_04210 [AIL59658.1]
GT104 (1): PSAKL28_14450 [AIL60671.1]
GT119 (2): PSAKL28_09250 [AIL60156.1]; PSAKL28_06440 [AIL59878.1]
GT121 (1): PSAKL28_17270 [AIL60951.1]
GTnc (1): PSAKL28_21670 [AIL61388.1]
PL5 (2): alginate lyase (AlgL; PSAKL28_08670) [ADE09312.1]; PSAKL28_31900 (EpmL) [AFP55609.1]
CE4 (2): PSAKL28_22630 [AIL61479.1]; PSAKL28_36790 [AIL62831.1]
CE11 (1): PSAKL28_09320 [AIL60163.1]
CBM48+GH13 (3): PSAKL28_29830 [AIL62173.1]; PSAKL28_29870 [AIL62177.1]; PSAKL28_21010 [AIL61322.1]
CBM50 (4): PSAKL28_40800 [AIL63227.1]; PSAKL28_02790 [AIL59516.1]; PSAKL28_40270 [AIL63174.1]; PSAKL28_47950 [AIL63935.1]

This is Pseudomonas alkylphenolica KL28.